# Protein biosynthesis > mRNA quality control > NGD No-Go Decay > DOM34-HBS1 aberrant mRNA detection complex > component DOM34/LML1

Organism: Physcomitrium patens
Source: MapMan bin assignment (PLAZA 5.0)

Genes assigned to this bin (1):
- LOC112281342 (protein PELOTA 1)

Identifier: 17.3.3.1.1
Parent bin: Protein biosynthesis > mRNA quality control > NGD No-Go Decay > DOM34-HBS1 aberrant mRNA detection complex
